One subsystem of EMBL GEMs Mycobacterium bohemicum DSM 44277, a genome-scale metabolic model of Mycobacterium bohemicum DSM 44277: 28 reactions.
The model file names no subsystems; reactions are grouped by the subsystem or pathway that their identifiers have in BiGG, VMH, KEGG or MetaCyc, so a group may be only a fragment of its pathway.

1. LalaDgluMdapDala (pentapeptide) transport via diffusion (extracellular to periplasm)
   L-alanine-D-glutamate-meso-2,6-diaminoheptanedioate-D-alanine [extracellular space] ⇌ L-alanine-D-glutamate-meso-2,6-diaminoheptanedioate-D-alanine [periplasm]

2. L-alanine transport via diffusion (extracellular to periplasm)
   L-Alanine [extracellular space] ⇌ L-Alanine [periplasm]

3. GlcNAc-anhMurNAc transport via diffusion (extracellular to periplasm)
   N-Acetyl-D-glucosamine(anhydrous)N-Acetylmuramic acid [extracellular space] ⇌ N-Acetyl-D-glucosamine(anhydrous)N-Acetylmuramic acid [periplasm]

4. Butanesulfonate transport via diffusion (extracellular to periplasm)
   Butanesulfonate [extracellular space] ⇌ Butanesulfonate [periplasm]

5. Calcium (Ca+2) transport via diffusion (extracellular to periplasm), EC 3.6.3.8
   Calcium [extracellular space] ⇌ Calcium [periplasm]

6. Chloride (Cl-1) transport via diffusion (extracellular to periplasm)
   Chloride [extracellular space] ⇌ Chloride [periplasm]

7. L-carnitine transport via diffusion (extracellular to periplasm)
   L-Carnitine [extracellular space] ⇌ L-Carnitine [periplasm]

8. D-Alanine transport via diffusion (extracellular to periplasm)
   D-Alanine [extracellular space] ⇌ D-Alanine [periplasm]

9. Decanoate transport via diffusion (extracellular to periplasm)
   Decanoate (n-C10:0) [extracellular space] ⇌ Decanoate (n-C10:0) [periplasm]

10. Ethanesulfonate transport via diffusion (extracellular to periplasm)
   Ethanesulfonate [extracellular space] ⇌ Ethanesulfonate [periplasm]

11. Iron (II) transport via diffusion (extracellular to periplasm)
   Fe2+ [extracellular space] ⇌ Fe2+ [periplasm]

12. Glucose transport via diffusion (extracellular to periplasm)
   D-Glucose [extracellular space] ⇌ D-Glucose [periplasm]

13. D-glucuronat transport via diffusion (extracellular to periplasm)
   D-Glucuronate [extracellular space] ⇌ D-Glucuronate [periplasm]

14. Glycine betaine transport via diffusion (extracellular to periplasm)
   Glycine betaine [extracellular space] ⇌ Glycine betaine [periplasm]

15. Glycine transport via diffusion (extracellular to periplasm)
   Glycine [extracellular space] ⇌ Glycine [periplasm]

16. H2O transport via diffusion (extracellular to periplasm)
   H2O [extracellular space] ⇌ H2O [periplasm]
   Genes: none (spontaneous)

17. Isethionate transport via diffusion (extracellular to periplasm)
   Isethionic acid [extracellular space] ⇌ Isethionic acid [periplasm]

18. Magnesium (Mg+2) transport via diffusion (extracellular to periplasm)
   Magnesium [extracellular space] ⇌ Magnesium [periplasm]

19. Manganese (Mn+2) transport via diffusion (extracellular to periplasm)
   Mn2+ [extracellular space] ⇌ Mn2+ [periplasm]

20. Methanesulfonate transport via diffusion (extracellular to periplasm)
   Methanesulfonate [extracellular space] ⇌ Methanesulfonate [periplasm]

21. Nitrious oxide transport via diffusion (extracellular to periplasm)
   Nitrous oxide [extracellular space] ⇌ Nitrous oxide [periplasm]

22. Ammonia transport via diffusion (extracellular to periplasm)
   Ammonium [extracellular space] ⇌ Ammonium [periplasm]
   Genes: none (spontaneous)

23. Nickel transport via diffusion (extracellular to periplasm)
   Nickel [extracellular space] ⇌ Nickel [periplasm]

24. Octanoate transport via diffusion (extracellular to periplasm)
   Octanoate (n-C8:0) [extracellular space] ⇌ Octanoate (n-C8:0) [periplasm]

25. Shikimate transport via diffusion (extracellular to periplasm)
   Shikimate [extracellular space] ⇌ Shikimate [periplasm]

26. Sulfoaceate transport via diffusion (extracellular to periplasm)
   Sulfoacetate [extracellular space] ⇌ Sulfoacetate [periplasm]

27. D-tartrate transport via diffusion (extracellular to periplasm)
   D-tartrate [extracellular space] ⇌ D-tartrate [periplasm]

28. Taurine transport via diffusion (extracellular to periplasm)
   Taurine [extracellular space] ⇌ Taurine [periplasm]

Subsystem: Transport, Outer Membrane Porin